Thiamine biosynthesis in Alistipes finegoldii DSM 17242

Genome GCF_000265365.1 (Bacteroidota); 2 of 11 orthologous groups present.

- ThiH, 2-iminoacetate synthase ThiH (COG1060; EC 4.1.99.19): ALFI_RS02090 (WP_014774588.1, 376 aa), ALFI_RS06650 (WP_014775254.1, 360 aa)
  L-tyrosine + S-adenosyl-L-methionine + NADPH = 2-iminoacetate + 4-methylphenol + 5'-deoxyadenosine + L-methionine + NADP(+)
- ThiL, Thiamine monophosphate kinase (COG0611; EC 2.7.4.16): ALFI_RS00675 (WP_014774362.1, 312 aa), ALFI_RS05490 (WP_014775088.1, 345 aa)
  thiamine phosphate + ATP = thiamine diphosphate + ADP
Not found in this genome: ThiC (COG0422), ThiD (COG0351), ThiS (COG2104), ThiE (COG0352), ThiI (COG0301), ThiG (COG2022), ThiM (COG2145), ThiN (COG1564), ThiR (COG1992)
